XMP biosynthesis via salvage pathway in Microvirga flocculans

Class: Purine metabolism. Proteins placed by automatic annotation (unreviewed entries).

Sub-pathway: XMP from xanthine
Step 1 of 1: xanthine phosphoribosyltransferase (EC 2.4.2.22); hypoxanthine phosphoribosyltransferase (EC 2.4.2.8). Genes: gpt (GGR34_001457, A0A7W6N7T1)
  XMP + diphosphate = xanthine + 5-phospho-alpha-D-ribose 1-diphosphate [RHEA:10800]
  GMP + diphosphate = guanine + 5-phospho-alpha-D-ribose 1-diphosphate [RHEA:25424]
  IMP + diphosphate = hypoxanthine + 5-phospho-alpha-D-ribose 1-diphosphate [RHEA:17973]
